Organism: Pseudomonas fluvialis. Proteins placed by automatic annotation (unreviewed entries).

Member: ribonucleoside-diphosphate reductase (EC 1.17.4.1). Genes: HNP49_002158 (A0A7X0EUM3), HNP49_002159 (A0A7X0EUX2)
  a 2'-deoxyribonucleoside 5'-diphosphate + [thioredoxin]-disulfide + H2O = a ribonucleoside 5'-diphosphate + [thioredoxin]-dithiol [RHEA:23252]

Pathway: DNA replication (genetic information processing) in Pseudomonas fluvialis.
